RNA biosynthesis > transcriptional regulation > Homeobox  transcription factor superfamily > transcription factor (HD-ZIP I/II)
Brassica rapa, MapMan bin assignment (PLAZA 5.0)

Identifier: 15.5.3.1
Parent bin: RNA biosynthesis > transcriptional regulation > Homeobox  transcription factor superfamily

Genes assigned to this bin (52):
BraA01t00123Z, BraA10t45273Z, BraA05t19476Z, BraA07t29451Z, BraA07t28007Z, BraA02t09360Z, BraA05t23203Z, BraA07t29723Z, BraA04t17361Z, BraA02t06128Z, BraA02t04782Z, BraA01t00206Z, BraA09t41148Z, BraA03t14135Z, BraA01t04646Z, BraA10t45009Z, BraA07t31293Z, BraA02t06674Z, BraA05t23182Z, BraA06t26145Z, BraA09t36842Z, BraA02t06752Z, BraA08t34274Z, BraA07t30772Z, BraA09t36630Z,
BraA03t15614Z, BraA02t05264Z, BraA03t09647Z, BraA06t27382Z, BraA10t44433Z, BraA08t34247Z, BraA04t18816Z, BraA04t17324Z, BraA05t19111Z, BraA09t39543Z, BraA04t15804Z, BraA03t15522Z, BraA02t08207Z, BraA01t01972Z, BraA01t01916Z, BraA01t04667Z, BraA09t37904Z, BraA04t18913Z, BraA07t31194Z, BraA01t00098Z, BraA09t40809Z, BraA09t40695Z, BraA03t09517Z, BraA02t09309Z, BraA05t19882Z,
BraA03t10021Z, BraA08t34196Z
